ABC transporters - Syntrophotalea acetylenica
KEGG pathway pace02010
Organism: Syntrophotalea acetylenica (Prokaryotes > Bacteria > Thermodesulfobacteriota > Syntrophotalea)
Genes are placed on KEGG's reference pathway by orthology. The organism may not use every step.
Class: Environmental Information Processing > Membrane transport

The ATP-binding cassette (ABC) transporters form one of the largest known protein families, and are widespread in bacteria, archaea, and eukaryotes. They couple ATP hydrolysis to active transport of a wide variety of substrates such as ions, sugars, lipids, sterols, peptides, proteins, and drugs. The structure of a prokaryotic ABC transporter usually consists of three components; typically two integral membrane proteins each having six transmembrane segments, two peripheral proteins that bind and hydrolyze ATP, and a periplasmic (or lipoprotein) substrate-binding protein. Many of the genes for the three components form operons as in fact observed in many bacterial and archaeal genomes. On the other hand, in a typical eukaryotic ABC transporter, the membrane spanning protein and the ATP-binding protein are fused, forming a multi-domain protein with the membrane-spanning domain (MSD) and the nucleotide-binding domain (NBD).

Interactions and regulation (reference wiring, genes placed by orthology):
- Key: -> activation, -| inhibition, => induced expression, =| repressed expression, --- binding, -+- dissociation, ..> indirect effect, -/- lost interaction, ... state change.
- Orthophosphate is linked to the complex of pstB + A6070_12290 [pstA]/A6070_12880 [pstA] + A6070_12295 [pstC]/A6070_12875 [pstC] + A6070_12300 [pstS]/A6070_12870 [pstS] (relation type not given)
- Molybdate/Tungstate is linked to the complex of A6070_04855 [wtpC] + A6070_04850 [wtpB] + A6070_04845 [wtpA]/A6070_04860 [wtpA] (relation type not given)
- Tungstate is linked to the complex of A6070_03890 [tupC] + A6070_03895 [tupB] + A6070_00305 [tupA]/A6070_12225 [tupA] (relation type not given)
- Alkanesulfonate is linked to the complex of A6070_09575 [ssuB] + A6070_09570 [ssuC] + A6070_09565 [ssuA] (relation type not given)
- Molybdate is linked to the complex of A6070_13285 [modF] + A6070_02145 [modC]/A6070_05355 [modC]/A6070_11660 [modC] + A6070_02150 [modB] group (A6070_02150 [modB], A6070_05360 [modB], A6070_05365 [modB], A6070_11665 [modB], A6070_14480 [modB]) + A6070_02155 [modA] group (A6070_02155 [modA], A6070_05370 [modA], A6070_11670 [modA], A6070_14505 [modA]) (relation type not given)
- Lipoprotein is linked to the complex of A6070_04985 [lolD] + A6070_04980 [lolC_E_F] (relation type not given)
- Lipopolysaccharide is linked to the complex of A6070_08440 [lptB] + A6070_08365 [lptG] + A6070_08350 [lptF] (relation type not given)
- Phospholipid is linked to the complex of A6070_02260 [mlaF]/A6070_13705 [mlaF] + A6070_02265 [mlaE]/A6070_13710 [mlaE] + A6070_13690 [mlaC] + A6070_02255 [mlaD]/A6070_13700 [mlaD] (relation type not given)
- Zinc cation is linked to the complex of A6070_01375 [znuC] + A6070_01370 [znuB] + A6070_01380 [znuA] (relation type not given)
- Biotin is linked to A6070_03350 [ecfT]/A6070_08250 [ecfT] (relation type not given)

Genes:
- A6070_00305: ABC transporter substrate-binding protein [K05772]
- A6070_12225: tungsten ABC transporter substrate-binding protein [K05772]
- A6070_03895: ABC transporter permease [K05773]
- A6070_03890: hypothetical protein [K06857; EC 7.3.2.6]
- A6070_04845: molybdate ABC transporter substrate-binding protein [K15495]
- A6070_04860: molybdate ABC transporter substrate-binding protein [K15495]
- A6070_04850: molybdenum ABC transporter permease [K15496]
- A6070_04855: hypothetical protein [K15497; EC 7.3.2.5, 7.3.2.6]
- A6070_09565: hypothetical protein [K15553]
- A6070_09570: ABC transporter permease [K15554]
- A6070_09575: nitrate ABC transporter ATP-binding protein [K15555; EC 7.6.2.14]
- A6070_02155: molybdenum ABC transporter substrate-binding protein [K02020]
- A6070_05370: hypothetical protein [K02020]
- A6070_11670: molybdate ABC transporter substrate-binding protein [K02020]
- A6070_14505: hypothetical protein [K02020]
- A6070_02150: molybdenum ABC transporter permease [K02018]
- A6070_05360: hypothetical protein [K02018]
- A6070_05365: hypothetical protein [K02018]
- A6070_11665: molybdenum ABC transporter permease subunit [K02018]
- A6070_14480: molybdenum ABC transporter permease subunit [K02018]
- A6070_02145: ABC transporter ATP-binding protein [K02017; EC 7.3.2.5]
- A6070_05355: hypothetical protein [K02017; EC 7.3.2.5]
- A6070_11660: molybdenum ABC transporter ATP-binding protein [K02017; EC 7.3.2.5]
- A6070_13285: ABC transporter [K05776]
- A6070_13690: hypothetical protein [K07323]
- A6070_02255: hypothetical protein [K02067]
- A6070_13700: outer membrane lipid asymmetry maintenance protein MlaD [K02067]
- A6070_02265: ABC transporter permease [K02066]
- A6070_13710: ABC transporter permease [K02066]
- A6070_02260: polyamine ABC transporter ATP-binding protein [K02065]
- A6070_13705: ABC transporter ATP-binding protein [K02065]
- A6070_12300: phosphate-binding protein [K02040]
- A6070_12870: phosphate-binding protein [K02040]
- A6070_12295: ABC transporter permease [K02037]
- A6070_12875: phosphate ABC transporter permease [K02037]
- A6070_12290: phosphate ABC transporter, permease protein PstA [K02038]
- A6070_12880: phosphate ABC transporter permease [K02038]
- pstB (A6070_12285): phosphate ABC transporter ATP-binding protein [K02036; EC 7.3.2.1]
- pstB (A6070_12885): phosphate ABC transporter ATP-binding protein [K02036; EC 7.3.2.1]
- A6070_01380: ABC transporter substrate-binding protein [K09815]
- A6070_01370: hypothetical protein [K09816]
- A6070_01375: ABC transporter [K09817; EC 7.2.2.20]
- A6070_03350: hypothetical protein [K16785]
- A6070_08250: hypothetical protein [K16785]
- A6070_04980: hypothetical protein [K09808]
- A6070_04985: ABC transporter ATP-binding protein [K09810; EC 7.6.2.-]
- A6070_08350: hypothetical protein [K07091]
- A6070_08365: hypothetical protein [K11720]
- A6070_08440: ABC transporter ATP-binding protein [K06861; EC 7.5.2.5]
- A6070_06775: cell division protein [K09811]
- A6070_06770: cell division ATP-binding protein FtsE [K09812]
- A6070_05030: ABC transporter permease [K11085; EC 7.5.2.6]
- A6070_00340: hypothetical protein [K18889]
- A6070_00330: hypothetical protein [K18890]
